Pyruvate fermentation to lactate in Bifidobacterium callitrichidarum

Class: Fermentation. Proteins placed by automatic annotation (unreviewed entries).

Sub-pathway: (S)-lactate from pyruvate
Step 1 of 1: L-lactate dehydrogenase (EC 1.1.1.27). Genes: ldh (DF196_10395, A0A2U2N3T8), ldh (DF196_07860, A0A2U2N7H3), ldh (DF196_00890, A0A2U2NCL2)
  (S)-lactate + NAD(+) = pyruvate + NADH + H(+) [RHEA:23444]
